# RNA processing > organelle machinery > RNA modification > C-to-U RNA editing > PPR-type RNA editing factor activities > RNA editing factor (DYW7)

Organism: Acer truncatum
Source: MapMan bin assignment (PLAZA 5.0)

Genes assigned to this bin (1):
- Atru.chr13.389

Identifier: 16.11.3.3.4.32
Parent bin: RNA processing > organelle machinery > RNA modification > C-to-U RNA editing > PPR-type RNA editing factor activities
